# Bisphenol degradation - Mycobacterium marinum M
KEGG pathway mmi00363
Organism: Mycobacterium marinum M (Prokaryotes > Bacteria > Actinomycetota > Mycobacterium)
Derived from the reference map by orthology, which does not show that the pathway is active here.
Class: Metabolism > Xenobiotics biodegradation and metabolism

Reactions:
- 4'-Hydroxyacetophenone => 4-Hydroxyphenyl acetate. 4'-Hydroxyacetophenone + NADPH + H+ + Oxygen <=> 4-Hydroxyphenyl acetate + NADP+ + H2O (R06892, EC 1.14.13.84). Catalysed by 4-hydroxyacetophenone monooxygenase: MMAR_2622, MMAR_2789.
- 4-Hydroxyphenacyl alcohol => 4-Hydroxybenzoate. 4-Hydroxyphenacyl alcohol + Oxygen <=> 4-Hydroxybenzoate + Formate (R01305, EC 1.13.11.41). Catalysed by 2,4'-dihydroxyacetophenone dioxygenase: MMAR_2602, MMAR_3325, MMAR_3327.
